Anther and pollen development

Organism: Fragaria vesca
Source: Plant Reactome R-FVE-8986768; GO: anther development (GO:0048653)

Inferred computationally, by protein orthology, from the curated rice pathway; names of forms and residue numbers follow that pathway's proteins.

Part of: Reproductive structure development

Steps (the source gives no order):

Step 1: MSP1-TPD1A complex formation
Inputs: mrna13302.1-v1.0-hybrid + Homologues of TPD1A
Outputs: MSP1-TPD1A receptor complex
Location: plasma membrane
Where:
  Homologues of TPD1A = any of mrna11597.1-v1.0-hybrid, mrna11595.1-v1.0-hybrid, mrna11591.1-v1.0-hybrid, mrna11592.1-v1.0-hybrid, mrna20486.1-v1.0-hybrid
  MSP1-TPD1A receptor complex = complex of mrna13302.1-v1.0-hybrid, Homologues of TPD1A

Step 2: Localization of CP1
Outputs: Homologues of CP1
Location: extracellular region
Where:
  Homologues of CP1 = any of mrna09148.1-v1.0-hybrid, mrna26364.1-v1.0-hybrid

Step 3: Localization of DEX1
Outputs: mrna18798.1-v1.0-hybrid
Location: endoplasmic reticulum membrane

Step 4: Localization of DPW
Outputs: Homologues of DPW
Location: plastid
Where:
  Homologues of DPW = any of mrna07878.1-v1.0-hybrid, mrna22063.1-v1.0-hybrid, mrna22061.1-v1.0-hybrid, mrna32419.1-v1.0-hybrid, mrna22060.1-v1.0-hybrid

Step 5: Localization of RAFTIN
Outputs: Homologues of RAFTIN
Location: COPII-coated ER to Golgi transport vesicle
Where:
  Homologues of RAFTIN = any of mrna20365.1-v1.0-hybrid, mrna20444.1-v1.0-hybrid

Genes (16): mrna07878.1-v1.0-hybrid, mrna09148.1-v1.0-hybrid, mrna11591.1-v1.0-hybrid, mrna11592.1-v1.0-hybrid, mrna11595.1-v1.0-hybrid, mrna11597.1-v1.0-hybrid, mrna13302.1-v1.0-hybrid, mrna18798.1-v1.0-hybrid, mrna20365.1-v1.0-hybrid, mrna20444.1-v1.0-hybrid, mrna20486.1-v1.0-hybrid, mrna22060.1-v1.0-hybrid, mrna22061.1-v1.0-hybrid, mrna22063.1-v1.0-hybrid, mrna26364.1-v1.0-hybrid, mrna32419.1-v1.0-hybrid